Organism: Panicum hallii
Source: MapMan bin assignment (PLAZA 5.0)

Genes assigned to this bin (2):
- Pahal.2G489700
- Pahal.9G477000

MapMan bin: Protein biosynthesis > translation initiation > Pre-Initiation Complex (PIC) module > eIF2 Met-tRNA binding factor activity > eIF2 Met-tRNA binding factor complex > component eIF2-beta
Identifier: 17.4.1.2.1.2
Parent bin: Protein biosynthesis > translation initiation > Pre-Initiation Complex (PIC) module > eIF2 Met-tRNA binding factor activity > eIF2 Met-tRNA binding factor complex
